Organism: Zea mays
Source: MapMan bin assignment (MapMan store resource 537)

Genes assigned to this bin (2):
- LOC100382028 (uncharacterized LOC100382028)
- LOC100501833 (Protein TOC75-3 chloroplastic)

MapMan bin: Protein translocation > chloroplast > outer envelope TOC translocation system > translocation channel (Toc75-III)
Identifier: 23.1.2.1
Parent bin: Protein translocation > chloroplast > outer envelope TOC translocation system
